DNA replication in Mycobacterium senuense

Class: Genetic information processing. Proteins placed by automatic annotation (unreviewed entries).

Member: ribonucleoside-diphosphate reductase (EC 1.17.4.1). Genes: MSEN_05190 (A0A7I9XFR8), nrdF (MSEN_05290, A0A7I9XFS6)
  a 2'-deoxyribonucleoside 5'-diphosphate + [thioredoxin]-disulfide + H2O = a ribonucleoside 5'-diphosphate + [thioredoxin]-dithiol [RHEA:23252]
